ABC transporters - Struthio camelus australis (South African ostrich)
KEGG pathway scam02010
Organism: Struthio camelus australis (South African ostrich) (Eukaryotes > Animals > Birds > Palaeognathae)
Genes are placed on KEGG's reference pathway by orthology. The organism may not use every step.
Class: Environmental Information Processing > Membrane transport

[Genes]
  104145390: gallinacin-14-like [K23125]
  104145395: ATP-binding cassette sub-family A member 1-like [K05641]
  ABCA1 (104152276): LOW QUALITY PROTEIN: ATP-binding cassette sub-family A member 1 [K05641]
  ABCA2 (104139740): ATP-binding cassette sub-family A member 2 isoform X1 [K05642]
  ABCA3 (104142268): ATP-binding cassette sub-family A member 3 [K05643]
  ABCA4 (104151269): retinal-specific ATP-binding cassette transporter [K05644]
  ABCA12 (104153035): ATP-binding cassette sub-family A member 12 [K05646]
  ABCA13 (104150337): ATP-binding cassette sub-family A member 13 [K05647]
  ABCA5 (104146783): ATP-binding cassette sub-family A member 5 [K05648]
  104146782: ATP-binding cassette sub-family A member 10-like [K05651]
  104146834: ATP-binding cassette sub-family A member 10-like [K05651]
  TAP2 (104139334): antigen peptide transporter 2 [K05654; EC 7.4.2.14]
  ABCB9 (104138895): LOW QUALITY PROTEIN: ATP-binding cassette sub-family B member 9 [K05656]
  ABCB10 (104147713): ATP-binding cassette sub-family B member 10, mitochondrial isoform X1 [K05657]
  104144104: multidrug resistance protein 1-like [K05658; EC 7.6.2.2]
  104144102: multidrug resistance protein 1-like isoform X1 [K05659; EC 7.6.2.2]
  ABCB5 (104147877): ATP-binding cassette sub-family B member 5 isoform X1 [K05660]
  ABCB6 (104144950): ATP-binding cassette sub-family B member 6, mitochondrial [K05661]
  ABCB7 (104150921): ATP-binding cassette sub-family B member 7, mitochondrial [K05662]
  ABCB11 (104138391): bile salt export pump isoform X1 [K05664]
  104149687: multidrug resistance-associated protein 1 isoform X1 [K05665; EC 7.6.2.3]
  ABCC2 (104145961): canalicular multispecific organic anion transporter 1 isoform X1 [K05666]
  ABCC3 (104146718): canalicular multispecific organic anion transporter 2 isoform X1 [K05667]
  ABCC4 (104139290): multidrug resistance-associated protein 4 isoform X1 [K05673]
  ABCC5 (104148879): multidrug resistance-associated protein 5 [K05668]
  104149684: multidrug resistance-associated protein 6-like isoform X1 [K05669]
  ABCC10 (104151738): multidrug resistance-associated protein 7 [K05674]
  104146414: multidrug resistance-associated protein 9-like [K05672]
  104139644: multidrug resistance-associated protein 1-like [K05670]
  CFTR (104153576): cystic fibrosis transmembrane conductance regulator [K05031; EC 5.6.1.6]
  ABCC8 (104140425): LOW QUALITY PROTEIN: ATP-binding cassette sub-family C member 8 [K05032]
  ABCC9 (104154103): ATP-binding cassette sub-family C member 9 isoform X1 [K05033]
  ABCD2 (104138407): ATP-binding cassette sub-family D member 2 [K05676; EC 7.6.2.4]
  ABCD3 (104151267): ATP-binding cassette sub-family D member 3 [K05677; EC 7.6.2.4]
  ABCD4 (104141547): ATP-binding cassette sub-family D member 4 isoform X1 [K05678; EC 7.6.2.8]
  ABCG1 (104147106): ATP-binding cassette sub-family G member 1 [K05679]
  ABCG4 (104141110): ATP-binding cassette sub-family G member 4 [K05680]
  ABCG2 (104145143): LOW QUALITY PROTEIN: ATP-binding cassette sub-family G member 2 [K05681]
  104146023: ATP-binding cassette sub-family G member 2-like isoform X1 [K05681]
  ABCG5 (104140256): ATP-binding cassette sub-family G member 5 [K05683]
  ABCG8 (104140340): ATP-binding cassette sub-family G member 8 [K05684]
